# ECM-receptor interaction - Rhynchophorus ferrugineus (red palm weevil)
KEGG pathway rfg04512
Organism: Rhynchophorus ferrugineus (red palm weevil) (Eukaryotes > Animals > Insects > Coleoptera)
The steps and any description are KEGG's general ones. This genome's genes are matched to them by orthology.
Class: Environmental Information Processing > Signaling molecules and interaction

The extracellular matrix (ECM) consists of a complex mixture of structural and functional macromolecules and serves an important role in tissue and organ morphogenesis and in the maintenance of cell and tissue structure and function. Specific interactions between cells and the ECM are mediated by transmembrane molecules, mainly integrins and perhaps also proteoglycans, CD36, or other cell-surface-associated components. These interactions lead to a direct or indirect control of cellular activities such as adhesion, migration, differentiation, proliferation, and apoptosis. In addition, integrins function as mechanoreceptors and provide a force-transmitting physical link between the ECM and the cytoskeleton. Integrins are a family of glycosylated, heterodimeric transmembrane adhesion receptors that consist of noncovalently bound alpha- and beta-subunits.

Interactions and regulation (reference wiring, genes placed by orthology):
Key: -> activation, -| inhibition, => induced expression, =| repressed expression, --- binding, -+- dissociation, ..> indirect effect, -/- lost interaction, ... state change.
Col4a1 group (Col4a1, vkg, 143191668 [COL2A], 143200859 [COL9A]) -> mys
LanB2 group (LanB2, LanB1, wb, LanA, 143197918 [LAMC1]) -> mys
Col4a1 group -> mys
LanB2 group -> mys
LanB2 group -> mys
Tsp -> mys
Col4a1 group -> mys
Col4a1 group -> the complex of 143196493 [ITGA9] + mys
LanB2 group -> the complex of 143196493 [ITGA9] + mys
LanB2 group -> 143191248 [SV2]/143195562 [SV2]
Col4a1 group -> mys
Col4a1 group -> mys
LanB2 group -> mys
LanB2 group -> Dg
143197307 [AGRN] -> Dg
LanB2 group -> mys
143193522 [HMMR] is linked to Hyaluronic acid via Hyaluronic acid

Genes:
Tsp (143195179): (RefSeq) thrombospondin [K04659]
LanB2 (143197917): laminin, gamma 1 [K05635]
143197918: laminin, gamma 1 [K05635]
LanB1 (143197607): laminin, beta 1 [K05636]
wb (143202390): laminin, alpha 1/2 [K05637]
mys (143190041): (RefSeq) position-specific antigen beta subunit myospheroid isoform X1 [K05719]
Col4a1 (143202219): collagen type IV alpha [K06237]
vkg (143202220): collagen type IV alpha [K06237]
LanA (143203633): laminin, alpha 3/5 [K06240]
143197307: agrin [K06254]
143191248: synaptic vesicle glycoprotein 2C-like [K06258]
143195562: synaptic vesicle glycoprotein 2B-like isoform X1 [K06258]
Dg (143195981): dystroglycan 1 [K06265]
143193522: hyaluronan-mediated motility receptor [K06267]
143196493: integrin alpha 9 [K06585]
143200859: collagen type IX alpha [K08131]
143191668: collagen type II alpha [K19719]
